Pathway: Motor proteins - Pseudophryne corroboree (corroboree frog)
KEGG pathway pcob04814
Organism: Pseudophryne corroboree (corroboree frog) (Eukaryotes > Animals > Amphibians > Anura)
Genes are placed on KEGG's reference pathway by orthology. The organism may not use every step.
Class: Cellular Processes > Cell motility

Genes:
* ACTB (134945059): actin beta/gamma 1 [K05692]
* 134984171: actin beta/gamma 1 [K05692]
* ACTG1 (135056219): actin beta/gamma 1 [K05692]
* MYL1 (134944480): myosin light chain 1 [K05738]
* 134944903: tubulin alpha-1A chain-like [K07374]
* 134944904: tubulin alpha-1A chain-like [K07374]
* 134944912: tubulin alpha chain-like isoform X1 [K07374]
* 134927933: tubulin beta [K07375]
* TUBB6 (134928107): tubulin beta [K07375]
* TUBB4A (134936134): tubulin beta [K07375]
* TUBB4B (134948277): tubulin beta [K07375]
* TUBB (134949455): tubulin beta [K07375]
* TUBB3 (134969771): tubulin beta [K07375]
* TUBB1 (135055379): tubulin beta [K07375]
* MYO3A (134927340): myosin III [K08834; EC 2.7.11.1]
* MYO3B (134944704): myosin III [K08834; EC 2.7.11.1]
* TPM3 (134980109): tropomyosin 3 [K09290]
* MYL2 (135065637): myosin regulatory light chain 2 [K10351]
* MYH11 (134945219): myosin heavy chain 9/10/11/14 [K10352]
* MYH9 (134958017): myosin heavy chain 9/10/11/14 [K10352]
* 134965221: myosin heavy chain 9/10/11/14 [K10352]
* MYH10 (135056195): myosin heavy chain 9/10/11/14 [K10352]
* MYO5C (134932060): myosin V [K10357]
* MYO5A (134932062): myosin V [K10357]
* MYO5B (135055837): myosin V [K10357]
* MYO6 (134909686): myosin VI [K10358]
* MYO7A (134997405): myosin VIIa [K10359]
* MYO15A (134944243): myosin XV [K10361]
* MYO18B (134887338): myosin XVIII [K10362]
* MYO18A (135049918): myosin XVIII [K10362]
* CAPZA2 (134932638): F-actin-capping protein subunit alpha [K10364]
* CAPZA1 (135046578): F-actin-capping protein subunit alpha [K10364]
* CAPZB (134965778): F-actin-capping protein subunit beta [K10365]
* 134934677: troponin I, slow skeletal muscle [K10371]
* TNNI1 (135041858): troponin I, slow skeletal muscle [K10371]
* TNNT1 (134966249): troponin T, slow skeletal muscle [K10372]
* TPM4 (134907004): tropomyosin 4 [K10375]
* TUBG1 (135055683): tubulin gamma [K10389]
* TUBE1 (134909843): tubulin epsilon [K10391]
* KIF1A (134909191): kinesin family member 1 [K10392]
* 134935884: kinesin family member 1 [K10392]
* 134935889: kinesin family member 1 [K10392]
* KIF1B (134966814): kinesin family member 1 [K10392]
* KIF3A (134933169): kinesin family member 3A [K10394]
* KIF4A (134948858): kinesin family member 4 [K10395]
* KIF5B (134927521): kinesin family member 5 (plus-end-directed kinesin ATPase) [K10396; EC 5.6.1.3]
* KIF5C (134944852): kinesin family member 5 (plus-end-directed kinesin ATPase) [K10396; EC 5.6.1.3]
* KIF5A (135010293): kinesin family member 5 (plus-end-directed kinesin ATPase) [K10396; EC 5.6.1.3]
* KIF15 (134927648): kinesin family member 15 [K10400]
* KIF22 (134945781): kinesin family member 22 [K10403]
* KIF26B (134910130): kinesin family member 26 [K10404]
* KIF26A (134980570): kinesin family member 26 [K10404]
* KLC4 (134910556): kinesin light chain [K10407]
* KLC1 (134981237): kinesin light chain [K10407]
* DNAH6 (134911265): dynein axonemal heavy chain [K10408]
* DNAH11 (134927394): dynein axonemal heavy chain [K10408]
* 134929613: dynein axonemal heavy chain [K10408]
* 134934622: dynein axonemal heavy chain [K10408]
* DNAH2 (134935960): dynein axonemal heavy chain [K10408]
* DNAH7 (134945088): dynein axonemal heavy chain [K10408]
* DNAH3 (134945253): dynein axonemal heavy chain [K10408]
* DNAH12 (134958326): dynein axonemal heavy chain [K10408]
* DNAH1 (134958633): dynein axonemal heavy chain [K10408]
* DNAH9 (135056145): dynein axonemal heavy chain [K10408]
* DNAH10 (135068144): dynein axonemal heavy chain [K10408]
* DNAL1 (134980712): dynein axonemal light chain 1 [K10411]
* DYNC1H1 (134981297): dynein cytoplasmic 1 heavy chain [K10413]
* DYNC1I1 (134927207): dynein cytoplasmic 1 intermediate chain [K10415]
* DYNC1I2 (134944692): dynein cytoplasmic 1 intermediate chain [K10415]
* DYNLL1 (134886059): dynein light chain LC8-type [K10418]
* DYNLL2 (135040242): dynein light chain LC8-type [K10418]
* DYNLRB2 (134969425): dynein light chain roadblock-type [K10419]
* DYNLT1 (134911618): dynein light chain Tctex-type 1/3 [K10420]
* DCTN2 (135010329): dynactin 2 [K10424]
* DCTN4 (134933450): dynactin 4 [K10426]
* DCTN5 (134945446): dynactin 5 [K10427]
* DCTN6 (134911054): dynactin 6 [K10428]
* DNAI2 (135056251): dynein axonemal intermediate chain 2 [K11143]
* TNNC2 (135055909): troponin C, skeletal muscle [K12042]
* TNNI2 (134969008): troponin I, fast skeletal muscle [K12043]
* TNNT2 (135051046): troponin T, cardiac muscle [K12045]
* 134888438: actin, alpha cardiac muscle [K12314]
* ACTA1 (134910019): actin, alpha cardiac muscle [K12314]
* 134969161: actin, alpha cardiac muscle [K12314]
* ACTC1 (134980993): actin, alpha cardiac muscle [K12314]
* MYO10 (134927871): myosin X [K12559]
* 134944878: myosin X [K12559]
* MYL4 (135055434): myosin light chain 4 [K12750]
* MYL6 (135013416): myosin light chain 6 [K12751]
* MYL7 (134936715): myosin regulatory light chain 7 [K12754]
* MYL9 (135055830): myosin regulatory light chain 9 [K12755]
* MYL10 (135049990): myosin regulatory light chain 10 [K12756]
* 134928141: myosin regulatory light chain 12 [K12757]
* MYL11 (134945924): fast skeletal myosin light chain 2 [K12758]
* 134904955: protein HOOK3 [K16536]
* ACTR1A (135056577): centractin [K16575]
* ACTR10 (134980949): actin-related protein 10 [K16576]
* BICDL1 (134886372): BICD family-like cargo adapter [K16756]
* KIF23 (134931801): kinesin family member 23 [K17387]
* KIF13B (134908868): kinesin family member 13 [K17914]
* KIF13A (134928016): kinesin family member 13 [K17914]
* KIF3B (135055250): kinesin family member 3B [K20196]
* KIF3C (134908821): kinesin family member 3C [K20197]
* MYO7B (134909213): myosin VIIb [K21868]
* KIF21A (134932557): kinesin family member 21 [K24185]
* KIF21B (135041734): kinesin family member 21 [K24185]
* KIFAP3 (134957998): kinesin-associated protein 3 [K25388]
* DYNLT5 (134957336): dynein light chain Tctex-type 5 [K25421]
* KIF19 (135056252): kinesin family member 19 [K26157]
